Organism: Musa acuminata
Source: MapMan bin assignment (PLAZA 5.0)

Genes assigned to this bin (2):
- Ma02_g03250
- Ma11_g13340

MapMan bin: Protein biosynthesis > ribosome biogenesis > rRNA biosynthesis > rRNA transcription > rDNA chromatin transcription factor (NCL)
Identifier: 17.1.1.1.1
Parent bin: Protein biosynthesis > ribosome biogenesis > rRNA biosynthesis > rRNA transcription
